Myo-inositol degradation into D-glucuronate in Oryza glaberrima

Class: Polyol metabolism. Proteins placed by automatic annotation (unreviewed entries).

Sub-pathway: D-glucuronate from myo-inositol
Step 1 of 1: inositol oxygenase (EC 1.13.99.1). Genes: LOC127777883 (I1Q326)
  myo-inositol + O2 = D-glucuronate + H2O + H(+) [RHEA:23696]
